Tricarboxylic acid cycle in Actinomadura syzygii

Class: Carbohydrate metabolism. Proteins placed by automatic annotation (unreviewed entries).

Sub-pathway: (S)-malate from fumarate
Step 1 of 1: fumarate hydratase (EC 4.2.1.2). Genes: fumC (FXF65_18260, A0A5D0UAC3)
  (S)-malate = fumarate + H2O [RHEA:12460]

Sub-pathway: isocitrate from oxaloacetate
Step 1 of 2: citrate synthase (unknown stereospecificity) (EC 2.3.3.16); citrate (Si)-synthase (EC 2.3.3.1). Genes: FXF65_10435 (A0A5D0UDS3)
  oxaloacetate + acetyl-CoA + H2O = citrate + CoA + H(+) [RHEA:16845]
Step 2 of 2: aconitate hydratase (EC 4.2.1.3). Genes: acnA (FXF65_24640, A0A5D0U2Y5)
  citrate = D-threo-isocitrate [RHEA:10336]

Sub-pathway: succinyl-CoA from 2-oxoglutarate (dehydrogenase route)
Step 1 of 1: dihydrolipoyllysine-residue succinyltransferase (EC 2.3.1.61); oxoglutarate dehydrogenase (succinyl-transferring) (EC 1.2.4.2). Genes: FXF65_20045 (A0A5D0U888)
  N(6)-[(R)-dihydrolipoyl]-L-lysyl-[protein] + succinyl-CoA = N(6)-[(R)-S(8)-succinyldihydrolipoyl]-L-lysyl-[protein] + CoA [RHEA:15213]
  N(6)-[(R)-lipoyl]-L-lysyl-[protein] + 2-oxoglutarate + H(+) = N(6)-[(R)-S(8)-succinyldihydrolipoyl]-L-lysyl-[protein] + CO2 [RHEA:12188]

Sub-pathway: succinate from succinyl-CoA (ligase route)
Step 1 of 1: succinate--CoA ligase (ADP-forming) (EC 6.2.1.5); succinate--CoA ligase (GDP-forming) (EC 6.2.1.4). Genes: sucC (FXF65_35025, A0A5D0TUD4), sucD (FXF65_35020, A0A5D0TVR5)
  succinate + ATP + CoA = succinyl-CoA + ADP + phosphate [RHEA:17661]
  GTP + succinate + CoA = succinyl-CoA + GDP + phosphate [RHEA:22120]

Not placed at a step:
Other members. Genes: FXF65_24065 (A0A5D0U3N1), FXF65_20635 (A0A5D0U5P4)
